Ubiquinone biosynthesis in Gibbsiella quercinecans

Class: Cofactor biosynthesis. Proteins placed by automatic annotation (unreviewed entries).

Member: chorismate lyase (EC 4.1.3.40). Genes: ubiC (AWC35_13550, A0A250B2I0)
  chorismate = 4-hydroxybenzoate + pyruvate [RHEA:16505]
Member: 4-hydroxybenzoate polyprenyltransferase (EC 2.5.1.39). Genes: ubiA (AWC35_13555, A0A250B2A3)
  all-trans-octaprenyl diphosphate + 4-hydroxybenzoate = 4-hydroxy-3-(all-trans-octaprenyl)benzoate + diphosphate [RHEA:27782]
Member: 2-methoxy-6-polyprenyl-1,4-benzoquinol methylase (EC 2.1.1.201); demethylmenaquinone methyltransferase (EC 2.1.1.163). Genes: ubiE (AWC35_10285, A0A250B0U8)
  a 2-methoxy-6-(all-trans-polyprenyl)benzene-1,4-diol + S-adenosyl-L-methionine = a 5-methoxy-2-methyl-3-(all-trans-polyprenyl)benzene-1,4-diol + S-adenosyl-L-homocysteine + H(+) [RHEA:28286]
  a 2-demethylmenaquinol + S-adenosyl-L-methionine = a menaquinol + S-adenosyl-L-homocysteine + H(+) [RHEA:42640]
Member: 4-hydroxy-3-polyprenylbenzoate decarboxylase (EC 4.1.1.98). Genes: ubiD (AWC35_10240, A0A250B0D6)
  a 4-hydroxy-3-(all-trans-polyprenyl)benzoate + H(+) = a 2-(all-trans-polyprenyl)phenol + CO2 [RHEA:41680]
Member: 3-demethylubiquinol 3-O-methyltransferase (EC 2.1.1.64); 2-polyprenyl-6-hydroxyphenol methylase (EC 2.1.1.222). Genes: ubiG (AWC35_19890, A0A250B5K6)
  a 3-demethylubiquinol + S-adenosyl-L-methionine = a ubiquinol + S-adenosyl-L-homocysteine + H(+) [RHEA:44380]
  a 3-(all-trans-polyprenyl)benzene-1,2-diol + S-adenosyl-L-methionine = a 2-methoxy-6-(all-trans-polyprenyl)phenol + S-adenosyl-L-homocysteine + H(+) [RHEA:31411]
Other members. Genes: ubiF (AWC35_05640, A0A250AY10), ubiU (AWC35_09100, A0A250AZZ7), ubiV (AWC35_09105, A0A250B076), ubiB (AWC35_10275, A0A250B0S4), AWC35_16195 (A0A250B3D3), AWC35_16200 (A0A250B3K5), ubiK (AWC35_15265, A0A250B3R1), ubiT (AWC35_09095, A0A250B8D2), ubiJ (AWC35_10280, A0A250B8E4)
